# Biosynthesis of unsaturated fatty acids - Citrobacter farmeri
KEGG pathway cfar01040
Organism: Citrobacter farmeri (Prokaryotes > Bacteria > Enterobacteria > Citrobacter)
Genes are placed on KEGG's reference pathway by orthology. The organism may not use every step.
Class: Metabolism > Lipid metabolism

Reactions:
Palmitoyl-CoA => Hexadecanoic acid. Palmitoyl-CoA + H2O <=> CoA + Hexadecanoic acid (R01274, EC 3.1.2.2, 3.1.2.20, 3.1.2.-). Catalysed by acyl-CoA thioesterase I: CI104_06940; acyl-CoA thioesterase II: CI104_06500; acyl-CoA thioesterase: CI104_14225.
